Fatty acid activation in Nitratireductor soli ZZ 1
Subsystem of EMBL GEMs Nitratireductor soli ZZ 1, a genome-scale metabolic model of Nitratireductor soli ZZ 1. It holds 3 reactions and 4 genes.
The model file names no subsystems; reactions are grouped by the subsystem or pathway that their identifiers have in BiGG, VMH, KEGG or MetaCyc, so a group may be only a fragment of its pathway.

reaction | equation | compartment | EC | gene rule | PMID
FACOAL160: Fatty acid  CoA ligase  hexadecanoate | ATP + CoA + Hexadecanoate (n-C16:0) -> AMP + Palmitoyl-CoA (n-C16:0CoA) + Diphosphate | cytosol | 6.2.1.3 | WP_048645605.1 or WP_048646802.1 or WP_048647354.1 or WP_048647565.1 | -
FACOAL161: Fatty acid  CoA ligase  hexadecenoate | ATP + CoA + Hexadecenoate (n-C16:1) -> AMP + Hexadecenoyl-CoA (n-C16:1CoA) + Diphosphate | cytosol | - | WP_048645605.1 or WP_048646802.1 or WP_048647354.1 | -
FACOAL181: Fatty acid  CoA ligase  octadecenoate | ATP + CoA + Octadecenoate (n-C18:1) -> AMP + Octadecenoyl-CoA (n-C18:1CoA) + Diphosphate | cytosol | - | WP_048645605.1 or WP_048646802.1 or WP_048647354.1 | -